Organism: Coffea canephora
Source: MapMan bin assignment (PLAZA 5.0)

Genes assigned to this bin (1):
- Cc01_g18940

MapMan bin: Phytohormone action > strigolactone > biosynthesis > carotenoid isomerase (DWARF27)
Identifier: 11.9.1.1
Parent bin: Phytohormone action > strigolactone > biosynthesis
